# DNA replication - Bacillus thuringiensis serovar konkukian 97-27
KEGG pathway btk03030
Organism: Bacillus thuringiensis serovar konkukian 97-27 (Prokaryotes > Bacteria > Bacilli > Bacillus)
Projected from a reference pathway through KEGG orthologs, so not all of it need apply to this organism.
Class: Genetic Information Processing > Replication and repair

Genes:
dnaE (BT9727_3366): DNA polymerase III, alpha subunit [K02342; EC 2.7.7.7]
dnaE (BT9727_4333): DNA polymerase III, alpha subunit [K02337; EC 2.7.7.7]
polC (BT9727_3559): DNA polymerase III, alpha subunit [K03763; EC 2.7.7.7]
dnaX (BT9727_0019): DNA polymerase III, gamma and tau subunits [K02343; EC 2.7.7.7]
holB (BT9727_0027): DNA polymerase III, delta prime subunit [K02341; EC 2.7.7.7]
BT9727_4060: possible DNA polymerase III, delta subunit [K02340; EC 2.7.7.7]
dnaN (BT9727_0002): DNA polymerase III, beta subunit [K02338; EC 2.7.7.7]
dnaN (BT9727_2460): DNA polymerase III, beta subunit [K02338; EC 2.7.7.7]
dnaB (BT9727_0849): replicative DNA helicase [K02314; EC 5.6.2.3]
dnaC (BT9727_5149): replicative DNA helicase [K02314; EC 5.6.2.3]
dnaG (BT9727_4033): DNA primase [K02316; EC 2.7.7.101]
ssb (BT9727_1985): single-stranded DNA-binding protein [K03111]
ssb (BT9727_5154): single-stranded DNA-binding protein [K03111]
rnhA (BT9727_1479): ribonuclease HI [K03469; EC 3.1.26.4]
BT9727_1482: possible ribonuclease H [K03469; EC 3.1.26.4]
rnhB (BT9727_3578): ribonuclease HII (RNase HII) [K03470; EC 3.1.26.4]
rnh (BT9727_4289): ribonuclease HII [K03471; EC 3.1.26.4]
polA (BT9727_4317): DNA polymerase I [K02335; EC 2.7.7.7]
ligA (BT9727_0276): DNA ligase(NAD+) (NAD-dependent DNA ligase) [K01972; EC 6.5.1.2]
